Organism: Allium sativum
Source: MapMan bin assignment (PLAZA 5.0)

Genes assigned to this bin (1):
- Asa2G02992

MapMan bin: DNA damage response > homologous recombination repair (HR) > DNA resection MRE11-RAD50-NBS1 (MRN) complex > component NBS1
Identifier: 14.3.3.3
Parent bin: DNA damage response > homologous recombination repair (HR) > DNA resection MRE11-RAD50-NBS1 (MRN) complex
